Organism: Sphingomonas jeddahensis. Proteins placed by automatic annotation (unreviewed entries).

Sub-pathway: D-ribose 5-phosphate from D-ribulose 5-phosphate (non-oxidative stage)
Step 1 of 1: ribose-5-phosphate isomerase (EC 5.3.1.6). Genes: rpiA (SPHI_06690, A0A1V2EX34)
  aldehydo-D-ribose 5-phosphate = D-ribulose 5-phosphate [RHEA:14657]

Sub-pathway: D-glyceraldehyde 3-phosphate and beta-D-fructose 6-phosphate from D-ribose 5-phosphate and D-xylulose 5-phosphate (non-oxidative stage)
Step 2 of 3: transaldolase (EC 2.2.1.2). Genes: tal (SPHI_06670, A0A1V2EXA2)
  D-sedoheptulose 7-phosphate + D-glyceraldehyde 3-phosphate = D-erythrose 4-phosphate + beta-D-fructose 6-phosphate [RHEA:17053]

Sub-pathway: D-ribulose 5-phosphate from D-glucose 6-phosphate (oxidative stage)
Step 1 of 3: glucose-6-phosphate dehydrogenase (NADP(+)) (EC 1.1.1.49); glucose-6-phosphate dehydrogenase [NAD(P)(+)] (EC 1.1.1.363). Genes: zwf (SPHI_18740, A0A1V2ETY0)
  D-glucose 6-phosphate + NADP(+) = 6-phospho-D-glucono-1,5-lactone + NADPH + H(+) [RHEA:15841]
Step 2 of 3: 6-phosphogluconolactonase (EC 3.1.1.31). Genes: pgl_1 (SPHI_18730, A0A1V2ETE5)
  6-phospho-D-glucono-1,5-lactone + H2O = 6-phospho-D-gluconate + H(+) [RHEA:12556]

Not placed at a step:
Other members. Genes: gndA (SPHI_06660, A0A1V2EYH2)

Pathway: pentose phosphate pathway (carbohydrate degradation) in Sphingomonas jeddahensis.
